A KEGG organism pathway
Organism: Sugiyamaella lignohabitans (Eukaryotes > Fungi > Ascomycetes > Dipodascomycetes)
Genes are placed on KEGG's reference pathway by orthology. The organism may not use every step.

## Reaction sequence 1
1) 3-Phospho-D-glycerate <=> 3-Phosphonooxypyruvate. 3-Phospho-D-glycerate + NAD+ <=> 3-Phosphonooxypyruvate + NADH + H+ (R01513, EC 1.1.1.95). Catalysed by D-3-phosphoglycerate dehydrogenase / 2-oxoglutarate reductase: SER33 (AWJ20_3411).
2) 3-Phosphonooxypyruvate <=> O-Phospho-L-serine. O-Phospho-L-serine + 2-Oxoglutarate <=> 3-Phosphonooxypyruvate + L-Glutamate (R04173, EC 2.6.1.52). Catalysed by phosphoserine aminotransferase: SER1 (AWJ20_4903).
3) O-Phospho-L-serine => L-Serine. O-Phospho-L-serine + H2O <=> L-Serine + Orthophosphate (R00582, EC 3.1.3.3). Catalysed by phosphoserine phosphatase: SER2 (AWJ20_3156).

## Reaction sequence 2
1) Glycine + Lipoylprotein <=> [Protein]-S8-aminomethyldihydrolipoyllysine + CO2 (R03425, EC 1.4.4.2). Catalysed by glycine cleavage system P protein (glycine dehydrogenase): GCV2 (AWJ20_3858).
2) [Protein]-S8-aminomethyldihydrolipoyllysine + Tetrahydrofolate <=> Dihydrolipoylprotein + 5,10-Methylenetetrahydrofolate + Ammonia (R04125, EC 2.1.2.10). Catalysed by glycine cleavage system T protein (aminomethyltransferase): GCV1 (AWJ20_1586).
3) Dihydrolipoylprotein => Lipoylprotein. Dihydrolipoylprotein + NAD+ <=> Lipoylprotein + NADH + H+ (R03815, EC 1.8.1.4). Catalysed by dihydrolipoyl dehydrogenase: LPD1 (AWJ20_96).
4) From the substrate of step 2: Glycine + Tetrahydrofolate => Ammonia + 5,10-Methylenetetrahydrofolate. Glycine + Tetrahydrofolate + NAD+ <=> 5,10-Methylenetetrahydrofolate + Ammonia + CO2 + NADH + H+ (R01221, EC 1.4.1.27). Catalysed by glycine cleavage system P protein (glycine dehydrogenase): GCV2; dihydrolipoyl dehydrogenase: LPD1; glycine cleavage system T protein (aminomethyltransferase): GCV1; glycine cleavage system H protein: GCV3 (AWJ20_1101).

## Reaction sequence 3
1) L-Serine + L-Homocysteine => L-Cystathionine. L-Serine + L-Homocysteine <=> L-Cystathionine + H2O (R01290, EC 4.2.1.22). Catalysed by cystathionine beta-synthase: CYS4 (AWJ20_5157).
2) L-Cystathionine <=> L-Cysteine. L-Cystathionine + H2O <=> L-Cysteine + Ammonia + 2-Oxobutanoate (R01001, EC 4.4.1.1). Catalysed by cystathionine gamma-lyase: CYS3 (AWJ20_3470).

## Reaction sequence 4 (genes listed for only part of it)
1) L-Aspartate => 4-Phospho-L-aspartate. ATP + L-Aspartate <=> ADP + 4-Phospho-L-aspartate (R00480, EC 2.7.2.4). Catalysed by aspartate kinase: HOM3 (AWJ20_3147).
2) 4-Phospho-L-aspartate => L-Aspartate 4-semialdehyde. Reaction R02291. No gene is listed for this step.
3) L-Aspartate 4-semialdehyde <=> L-Homoserine. L-Homoserine + NAD+ <=> L-Aspartate 4-semialdehyde + NADH + H+ (R01773, EC 1.1.1.3). Catalysed by homoserine dehydrogenase: HOM6 (AWJ20_537). Alternatively: L-Homoserine + NADP+ <=> L-Aspartate 4-semialdehyde + NADPH + H+ (R01775, EC 1.1.1.3). Catalysed by homoserine dehydrogenase: HOM6.
4) L-Homoserine => O-Phospho-L-homoserine. ATP + L-Homoserine <=> ADP + O-Phospho-L-homoserine (R01771, EC 2.7.1.39). Catalysed by homoserine kinase: THR1 (AWJ20_2491).
5) O-Phospho-L-homoserine => L-Threonine. O-Phospho-L-homoserine + H2O <=> L-Threonine + Orthophosphate (R01466, EC 4.2.3.1). Catalysed by threonine synthase: THR4 (AWJ20_2351).

## Further reactions
* Glycine <=> L-Serine. 5,10-Methylenetetrahydrofolate + Glycine + H2O <=> Tetrahydrofolate + L-Serine (R00945, EC 2.1.2.1). Catalysed by glycine hydroxymethyltransferase: SHM1 (AWJ20_4267), SHM2 (AWJ20_4628).
* L-Serine => Pyruvate. L-Serine <=> Pyruvate + Ammonia (R00220, EC 4.3.1.17, 4.3.1.19). Catalysed by threonine dehydratase: ILV1 (AWJ20_1948); L-serine/L-threonine ammonia-lyase: CHA1 (AWJ20_186), CHA1 (AWJ20_3241).
* L-Threonine <=> Glycine. L-Threonine <=> Glycine + Acetaldehyde (R00751, EC 4.1.2.48). Catalysed by threonine aldolase: GLY1 (AWJ20_451).
* Glycine => Glyoxylate. Glycine + H2O + Oxygen <=> Glyoxylate + Ammonia + Hydrogen peroxide (R00366, EC 1.4.3.3). Catalysed by D-amino-acid oxidase: AWJ20_2748, AWJ20_3355.
* Aminoacetone => Methylglyoxal. Aminoacetone + H2O + Oxygen <=> Methylglyoxal + Ammonia + Hydrogen peroxide (R02529, EC 1.4.3.21). Catalysed by primary-amine oxidase: AMO2 (AWJ20_132), AMO2 (AWJ20_1415), AWJ20_2943.
* Glycine <=> Glyoxylate. Glycine + 2-Oxoglutarate <=> Glyoxylate + L-Glutamate (R00372, EC 2.6.1.44). Catalysed by alanine-glyoxylate transaminase / serine-glyoxylate transaminase / serine-pyruvate transaminase: AGX1 (AWJ20_5243).
* Glycine => 5-Aminolevulinate. Succinyl-CoA + Glycine <=> 5-Aminolevulinate + CoA + CO2 (R00830, EC 2.3.1.37). Catalysed by 5-aminolevulinate synthase: HEM1 (AWJ20_1310).
* Glycine <=> L-Allothreonine. L-Allothreonine <=> Glycine + Acetaldehyde (R06171, EC 4.1.2.48). Catalysed by threonine aldolase: GLY1.
* L-Threonine => 2-Oxobutanoate. L-Threonine <=> 2-Oxobutanoate + Ammonia (R00996, EC 4.3.1.19). Catalysed by threonine dehydratase: ILV1; L-serine/L-threonine ammonia-lyase: CHA1.
* L-Serine <=> Hydroxypyruvate. L-Serine + Pyruvate <=> Hydroxypyruvate + L-Alanine (R00585, EC 2.6.1.51). Catalysed by alanine-glyoxylate transaminase / serine-glyoxylate transaminase / serine-pyruvate transaminase: AGX1.
* L-Serine <=> Glycine. L-Serine + Glyoxylate <=> Hydroxypyruvate + Glycine (R00588, EC 2.6.1.45). Catalysed by alanine-glyoxylate transaminase / serine-glyoxylate transaminase / serine-pyruvate transaminase: AGX1.
* D-Serine <=> Pyruvate. D-Serine <=> Pyruvate + Ammonia (R00221, EC 4.3.1.18). Catalysed by D-serine ammonia-lyase: DSD1 (AWJ20_34), DSD1 (AWJ20_4453).
* L-Serine => L-Cysteine. L-Serine + Hydrogen sulfide <=> L-Cysteine + H2O (R00891, EC 4.2.1.22). Catalysed by cystathionine beta-synthase: CYS4.
* L-Serine => Phosphatidylserine. CDP-diacylglycerol + L-Serine <=> CMP + Phosphatidylserine (R01800, EC 2.7.8.8). Catalysed by CDP-diacylglycerol---serine O-phosphatidyltransferase: CHO1 (AWJ20_4531).
* L-Serine => L-Tryptophan. L-Serine + Indoleglycerol phosphate <=> L-Tryptophan + D-Glyceraldehyde 3-phosphate + H2O (R02722, EC 4.2.1.20). Catalysed by tryptophan synthase: TRP5 (AWJ20_2071).
* D-Glycerate => 3-Phospho-D-glycerate. ATP + D-Glycerate <=> ADP + 3-Phospho-D-glycerate (R01514, EC 2.7.1.31). Catalysed by D-glycerate 3-kinase: TDA10 (AWJ20_4520).
* 2-Phospho-D-glycerate <=> 3-Phospho-D-glycerate (R01518, EC 5.4.2.11). Catalysed by 2,3-bisphosphoglycerate-dependent phosphoglycerate mutase: GPM1 (AWJ20_3815).

## Compounds on the reference map, across all species
CO2; Ammonia; Pyruvate; Glycine; Glyoxylate; L-Aspartate; L-Serine; L-Tryptophan; L-Cysteine; Tetrahydrofolate; 2-Oxobutanoate; Choline; 5,10-Methylenetetrahydrofolate; Hydroxypyruvate; L-Threonine; 3-Phospho-D-glycerate; Sarcosine; D-Glycerate; L-Homoserine; Creatine; 5-Aminolevulinate; L-Aspartate 4-semialdehyde; Methylglyoxal; Betaine aldehyde; Guanidinoacetate; 2-Phospho-D-glycerate; Betaine; D-Serine; 1,3-Diaminopropane; O-Phospho-L-serine; N,N-Dimethylglycine; O-Phospho-L-homoserine; [Protein]-S8-aminomethyldihydrolipoyllysine; Aminoacetone; Lipoylprotein; L-Cystathionine; Phosphatidylserine; Dihydrolipoylprotein; 4-Phospho-L-aspartate; (R)-1-Aminopropan-2-ol; 3-Phosphonooxypyruvate; L-2,4-Diaminobutanoate; L-2-Amino-3-oxobutanoic acid; L-Allothreonine; Ectoine; N(gamma)-Acetyldiaminobutyrate; 5-Hydroxyectoine; N(alpha)-Acetyl-L-2,4-diaminobutyrate

Name of this pathway: Glycine, serine and threonine metabolism - Sugiyamaella lignohabitans
KEGG pathway slb00260
Class: Metabolism > Amino acid metabolism

Serine is derived from 3-phospho-D-glycerate, an intermediate of glycolysis, and glycine is derived from serine. Threonine is an essential amino acid, which animals cannot synthesize. In bacteria and plants, threonine is derived from aspartate.

## Modules complete in this genome
* Serine biosynthesis, glycerate-3P => serine (M00020)
* Cysteine biosynthesis, homocysteine + serine => cysteine (M00338)
* Glycine cleavage system (M00621)

## Related pathways
* Glycolysis / Gluconeogenesis; Citrate cycle (TCA cycle); Purine metabolism; Alanine, aspartate and glutamate metabolism; Cysteine and methionine metabolism; Valine, leucine and isoleucine biosynthesis; Lysine biosynthesis; Arginine and proline metabolism; Cyanoamino acid metabolism; D-Amino acid metabolism; Glycerophospholipid metabolism; Sphingolipid metabolism; Pyruvate metabolism; Glyoxylate and dicarboxylate metabolism; Propanoate metabolism; Methane metabolism; Porphyrin metabolism; Sulfur metabolism
